L-leucine degradation in Brachypodius melanocephalos

Class: Amino-acid degradation. Proteins placed by automatic annotation (unreviewed entries).

Sub-pathway: (S)-3-hydroxy-3-methylglutaryl-CoA from 3-isovaleryl-CoA
Step 1 of 3: isovaleryl-CoA dehydrogenase (EC 1.3.8.4); short-chain acyl-CoA dehydrogenase (EC 1.3.8.1). Genes: Ivd (BRAATR_R10622, A0A7K7MBZ7)
  3-methylbutanoyl-CoA + oxidized [electron-transfer flavoprotein] + H(+) = 3-methylbut-2-enoyl-CoA + reduced [electron-transfer flavoprotein] [RHEA:12276]
  butanoyl-CoA + oxidized [electron-transfer flavoprotein] + H(+) = (2E)-butenoyl-CoA + reduced [electron-transfer flavoprotein] [RHEA:24004]
  hexanoyl-CoA + oxidized [electron-transfer flavoprotein] + H(+) = (2E)-hexenoyl-CoA + reduced [electron-transfer flavoprotein] [RHEA:43464]
  pentanoyl-CoA + oxidized [electron-transfer flavoprotein] + H(+) = (2E)-pentenoyl-CoA + reduced [electron-transfer flavoprotein] [RHEA:43456]
